A KEGG organism pathway
Organism: Eupeodes corollae (Eukaryotes > Animals > Insects > Diptera)
Projected from a reference pathway through KEGG orthologs, so not all of it need apply to this organism.

[Reaction sequence 1 (genes listed for only part of it)]
(1) L-Lysine => N6-(L-1,3-Dicarboxypropyl)-L-lysine. N6-(L-1,3-Dicarboxypropyl)-L-lysine + NADP+ + H2O <=> L-Lysine + 2-Oxoglutarate + NADPH + H+ (R00716, EC 1.5.1.8). Catalysed by alpha-aminoadipic semialdehyde synthase: LKRSDH (129951393).
(2) N6-(L-1,3-Dicarboxypropyl)-L-lysine <=> L-2-Aminoadipate 6-semialdehyde. N6-(L-1,3-Dicarboxypropyl)-L-lysine + NAD+ + H2O <=> L-Glutamate + L-2-Aminoadipate 6-semialdehyde + NADH + H+ (R02313, EC 1.5.1.9). Catalysed by alpha-aminoadipic semialdehyde synthase: LKRSDH.
(3) L-2-Aminoadipate 6-semialdehyde => L-2-Aminoadipate. L-2-Aminoadipate 6-semialdehyde + NAD+ + H2O <=> L-2-Aminoadipate + NADH + H+ (R03102, EC 1.2.1.31). Catalysed by aldehyde dehydrogenase family 7 member A1: Aldh7A1 (129944582). Alternatively: L-2-Aminoadipate 6-semialdehyde + NADP+ + H2O <=> L-2-Aminoadipate + NADPH + H+ (R03103, EC 1.2.1.31). Catalysed by aldehyde dehydrogenase family 7 member A1: Aldh7A1.
(4) L-2-Aminoadipate <=> 2-Oxoadipate. Reaction R01939. No gene is listed for this step.
(5) 2-Oxoadipate + Enzyme N6-(lipoyl)lysine => [Dihydrolipoyllysine-residue succinyltransferase] S-glutaryldihydrolipoyllysine. 2-Oxoadipate + Enzyme N6-(lipoyl)lysine <=> [Dihydrolipoyllysine-residue succinyltransferase] S-glutaryldihydrolipoyllysine + CO2 (R01940, EC 1.2.4.-). Catalysed by 2-oxoadipate dehydrogenase E1 component: 129941603. Alternatively: 2-Oxoadipate + Thiamin diphosphate <=> 4-Carboxy-1-hydroxybutyryl-ThPP + CO2 (R13166, EC 1.2.4.-). Catalysed by 2-oxoadipate dehydrogenase E1 component: 129941603. Then: 4-Carboxy-1-hydroxybutyryl-ThPP + Enzyme N6-(lipoyl)lysine <=> [Dihydrolipoyllysine-residue succinyltransferase] S-glutaryldihydrolipoyllysine + Thiamin diphosphate (R13167, EC 1.2.4.-). Catalysed by 2-oxoadipate dehydrogenase E1 component: 129941603.
(6) [Dihydrolipoyllysine-residue succinyltransferase] S-glutaryldihydrolipoyllysine => Glutaryl-CoA. Glutaryl-CoA + Enzyme N6-(dihydrolipoyl)lysine <=> CoA + [Dihydrolipoyllysine-residue succinyltransferase] S-glutaryldihydrolipoyllysine (R02571, EC 2.3.1.61). Catalysed by 2-oxoglutarate dehydrogenase E2 component (dihydrolipoamide succinyltransferase): 129943090.
  Alternative to steps 5-6: 2-Oxoadipate => Glutaryl-CoA. 2-Oxoadipate + CoA + NAD+ <=> Glutaryl-CoA + CO2 + NADH + H+ (R01933, EC 1.2.1.-). Catalysed by dihydrolipoyl dehydrogenase: 129954258; 2-oxoglutarate dehydrogenase E2 component (dihydrolipoamide succinyltransferase): 129943090; 2-oxoadipate dehydrogenase E1 component: 129941603.
(7) New starting compound: Enzyme N6-(dihydrolipoyl)lysine => Enzyme N6-(lipoyl)lysine. Enzyme N6-(dihydrolipoyl)lysine + NAD+ <=> Enzyme N6-(lipoyl)lysine + NADH + H+ (R07618, EC 1.8.1.4). Catalysed by dihydrolipoyl dehydrogenase: 129954258.
(8) From the product of step 6: Glutaryl-CoA => Crotonoyl-CoA. Glutaryl-CoA + Electron-transferring flavoprotein <=> Crotonoyl-CoA + Reduced electron-transferring flavoprotein + CO2 (R02488, EC 1.3.8.6). Catalysed by glutaryl-CoA dehydrogenase: 129941503.
(9) Crotonoyl-CoA => (S)-3-Hydroxybutanoyl-CoA. (S)-3-Hydroxybutanoyl-CoA <=> Crotonoyl-CoA + H2O (R03026, EC 4.2.1.17). Catalysed by enoyl-CoA hydratase: Echs1 (129941842); enoyl-CoA hydratase / long-chain 3-hydroxyacyl-CoA dehydrogenase: Mtpalpha (129940773).
(10) (S)-3-Hydroxybutanoyl-CoA <=> Acetoacetyl-CoA. Reaction R01975. No gene is listed for this step.

[Further reactions]
  Acetoacetyl-CoA => Acetyl-CoA. 2 Acetyl-CoA <=> CoA + Acetoacetyl-CoA (R00238, EC 2.3.1.9). Catalysed by acetyl-CoA C-acetyltransferase: Acat1 (129940938), Acat2 (129944366).
  Protein lysine => Procollagen 5-hydroxy-L-lysine. Protein lysine + 2-Oxoglutarate + Oxygen <=> Procollagen 5-hydroxy-L-lysine + Succinate + CO2 (R03376, EC 1.14.11.4). Catalysed by procollagen-lysine,2-oxoglutarate 5-dioxygenase, invertebrate: Plod (129942929).
  Procollagen 5-hydroxy-L-lysine => 5-(D-Galactosyloxy)-L-lysine-procollagen. UDP-alpha-D-galactose + Procollagen 5-hydroxy-L-lysine <=> UDP + 5-(D-Galactosyloxy)-L-lysine-procollagen (R03380, EC 2.4.1.50). Catalysed by collagen beta-1,O-galactosyltransferase: 129941438.
  L-Hydroxylysine => 5-Phosphooxy-L-lysine. GTP + L-Hydroxylysine <=> GDP + 5-Phosphooxy-L-lysine (R03378, EC 2.7.1.81). Catalysed by hydroxylysine kinase: 129949043.
  Protein lysine => Protein N6-methyl-L-lysine. Protein lysine + S-Adenosyl-L-methionine <=> Protein N6-methyl-L-lysine + S-Adenosyl-L-homocysteine (R03875, EC 2.1.1.354, 2.1.1.355, 2.1.1.356, 2.1.1.357, 2.1.1.360, 2.1.1.361, 2.1.1.367, 2.1.1.60). Catalysed by [histone H3]-lysine9 N-methyltransferase (ecotropic virus integration site 1 protein): 129951425; [histone H3]-lysine4 N-trimethyltransferase ASH1L: ash1 (129942913); [histone H3]-lysine9 N-trimethyltransferase SUV39H: Su(var)3-9 (129938390); [histone H3]-lysine9 N-trimethyltransferase EHMT: G9a (129944713); [histone H3]-lysine4 N-trimethyltransferase SETD1: Set1 (129953859); [histone H3]-lysine36 N-dimethyltransferase NSD2: NSD (129939439); [histone H3]-lysine4/36 N-trimethyltransferase SMYD: Smyd3 (129939404); [histone H3]-lysine79 N-trimethyltransferase: gpp (129941887); [histone H4]-lysine20 N-methyltransferase SETD8: Set8 (129954104); [histone H3]-lysine27 N-trimethyltransferase EZH2: E(z) (129941674); [histone H3]-lysine36 N-dimethyltransferase SETMAR: 129939592, 129945384; calmodulin-lysine N-methyltransferase: 129949075.
  Protein N6-methyl-L-lysine => Protein N6,N6-dimethyl-L-lysine. S-Adenosyl-L-methionine + Protein N6-methyl-L-lysine <=> S-Adenosyl-L-homocysteine + Protein N6,N6-dimethyl-L-lysine (R04866, EC 2.1.1.354, 2.1.1.355, 2.1.1.356, 2.1.1.357, 2.1.1.360, 2.1.1.362, 2.1.1.60). Catalysed by [histone H3]-lysine4 N-trimethyltransferase ASH1L: ash1; [histone H3]-lysine9 N-trimethyltransferase SUV39H: Su(var)3-9; [histone H3]-lysine9 N-trimethyltransferase EHMT: G9a; [histone H3]-lysine4 N-trimethyltransferase SETD1: Set1; [histone H3]-lysine36 N-dimethyltransferase NSD2: NSD; [histone H3]-lysine4/36 N-trimethyltransferase SMYD: Smyd3; [histone H3]-lysine79 N-trimethyltransferase: gpp; [histone H4]-N-methyl-L-lysine20 N-methyltransferase: Hmt4-20 (129944459); [histone H3]-lysine27 N-trimethyltransferase EZH2: E(z); [histone H3]-lysine36 N-dimethyltransferase SETMAR: 129939592, 129945384; calmodulin-lysine N-methyltransferase: 129949075.
  Protein N6,N6-dimethyl-L-lysine => Protein N6,N6,N6-trimethyl-L-lysine. S-Adenosyl-L-methionine + Protein N6,N6-dimethyl-L-lysine <=> S-Adenosyl-L-homocysteine + Protein N6,N6,N6-trimethyl-L-lysine (R04867, EC 2.1.1.354, 2.1.1.355, 2.1.1.356, 2.1.1.360, 2.1.1.366, 2.1.1.60). Catalysed by [histone H3]-lysine4 N-trimethyltransferase ASH1L: ash1; [histone H3]-lysine9 N-trimethyltransferase SUV39H: Su(var)3-9; [histone H3]-lysine9 N-trimethyltransferase EHMT: G9a; [histone H3]-N6,N6-dimethyl-lysine9 N-methyltransferase: egg (129949527); [histone H3]-lysine4 N-trimethyltransferase SETD1: Set1; [histone H3]-lysine36 N-dimethyltransferase NSD2: NSD; [histone H3]-lysine4/36 N-trimethyltransferase SMYD: Smyd3; [histone H3]-lysine79 N-trimethyltransferase: gpp; [histone H3]-lysine27 N-trimethyltransferase EZH2: E(z); calmodulin-lysine N-methyltransferase: 129949075.
  4-Trimethylammoniobutanal => 4-Trimethylammoniobutanoate. 4-Trimethylammoniobutanal + NAD+ + H2O <=> 4-Trimethylammoniobutanoate + NADH + H+ (R03283, EC 1.2.1.3). Catalysed by aldehyde dehydrogenase (NAD+): 129942676, Aldh (129945774); aldehyde dehydrogenase family 7 member A1: Aldh7A1.
  4-Trimethylammoniobutanoate => Carnitine. 4-Trimethylammoniobutanoate + 2-Oxoglutarate + Oxygen <=> Carnitine + Succinate + CO2 (R02397, EC 1.14.11.1). Catalysed by gamma-butyrobetaine dioxygenase: 129938532, 129945566, Tmlh (129948842).

This pathway is Lysine degradation - Eupeodes corollae.
KEGG pathway ecoe00310
Class: Metabolism > Amino acid metabolism
